Organism: Streptococcus pneumoniae TIGR4 ATCC BAA-334, genome GCF_000006885.1 (Bacilli); 5 of 8 orthologous groups of one pathway present.

- PlsC, 1-acyl-sn-glycerol-3-phosphate acyltransferase (COG0204; EC 2.3.1.51): SP_RS08010 (WP_000500194.1, 249 aa)
  a 1-acyl-sn-glycero-3-phosphate + an acyl-CoA = a 1,2-diacyl-sn-glycero-3-phosphate + CoA
- CdsA, CDP-diglyceride synthetase (COG0575; EC 2.7.7.41): SP_RS01285 (WP_000189859.1, 267 aa)
  a 1,2-diacyl-sn-glycero-3-phosphate + CTP + H(+) = a CDP-1,2-diacyl-sn-glycerol + diphosphate
- Cls, Phosphatidylserine/phosphatidylglycerophosphate/cardiolipin synthase (COG1502; EC 2.7.8.8): SP_RS00965 (WP_000877334.1, 510 aa)
  a CDP-1,2-diacyl-sn-glycerol + L-serine = a 1,2-diacyl-sn-glycero-3-phospho-L-serine + CMP + H(+)
- PgsA, Phosphatidylglycerophosphate synthase (COG0558; EC 2.7.8.5): SP_RS11345 (WP_000712132.1, 181 aa)
  a CDP-1,2-diacyl-sn-glycerol + sn-glycerol 3-phosphate = a 1,2-diacyl-sn-glycero-3-phospho-(1'-sn-glycero-3'-phosphate) + CMP + H(+)
- PgpB, Membrane-associated phospholipid phosphatase (COG0671; EC 3.1.3.27): SP_RS02410 (WP_001850342.1, 216 aa)
  a 1,2-diacyl-sn-glycero-3-phospho-(1'-sn-glycero-3'-phosphate) + H2O = a 1,2-diacyl-sn-glycero-3-phospho-(1'-sn-glycerol) + phosphate
Not found in this genome: PlsB (COG2937), Psd (COG0688), PgpA (COG1267)

Pathway or system: Phospholipid biosynthesis.
